# Escherichia coli NCTC9054

Carbohydrate-active enzymes of this genome, by CAZy family (locus or protein name [GenBank protein]).
Taxonomy ID: 562
Lineage: cellular organisms; Bacteria; Pseudomonadati; Pseudomonadota; Gammaproteobacteria; Enterobacterales; Enterobacteriaceae; Escherichia
Glycoside Hydrolases (GH) in 64 proteins; GlycosylTransferases (GT) in 47 proteins; Carbohydrate Esterases (CE) in 6 proteins; Carbohydrate-Binding Modules (CBM) in 10 proteins

GH1
  NCTC9054_00969 (BglA) [VEC47613.1]
  NCTC9054_02821 (CelA) [VEC51568.1]
  NCTC9054_05569 (Bglh_3) (fragment) [VEC58968.1]
  NCTC9054_01249 (Ascb_4) (fragment) [VEC48042.1]
  NCTC9054_01247 (Ascb_2) (fragment) [VEC48039.1]
  NCTC9054_05568 (Bglh_2) (fragment) [VEC58965.1]
  NCTC9054_01248 (Ascb_3) (fragment) [VEC48041.1]
  NCTC9054_01246 (Ascb_1) (fragment) [VEC48037.1]
GH2
  NCTC9054_04321 (Lacz_2) (fragment) [VEC55788.1]
  NCTC9054_04320 (Lacz_1) (fragment) [VEC55785.1]
  NCTC9054_00738 (EbgA) [VEC47391.1]
  NCTC9054_04322 (Lacz_3) (fragment) [VEC55791.1]
  NCTC9054_02964 (UidB) (fragment) [VEC51885.1]
GH3
  NCTC9054_02267 (NagZ) [VEC50073.1]
  NCTC9054_01929 (BglX) [VEC49248.1]
GH4
  NCTC9054_00023 (YsdC) (fragment) [VEC46709.1]
  NCTC9054_05074 (MelA) [VEC57822.1]
  NCTC9054_03120 (CelF) [VEC52329.1]
  NCTC9054_00022 (AglB) (fragment) [VEC46708.1]
GH8
  NCTC9054_00231 (YhjM) [VEC46904.1]
GH13
  NCTC9054_02578 (GtfA) [VEC50943.1]
  NCTC9054_00167 (MalS) [VEC46848.1]
  NCTC9054_04936 (TreC) [VEC57464.1]
  NCTC9054_03371 (AmyA) [VEC53055.1]
GH23
  NCTC9054_01401 (MltF) [VEC48282.1]
  NCTC9054_00895 (MltC) [VEC47542.1]
  NCTC9054_04479 (Mltd_1) (fragment) [VEC56259.1]
  NCTC9054_02425 (EmtA) [VEC50522.1]
  NCTC9054_04720 (SlT) [VEC56824.1]
GH23+CBM50+CBM50
  NCTC9054_04480 (Mltd_2) (fragment) [VEC56262.1]
GH24
  NCTC9054_03684 [VEC53960.1]
  NCTC9054_04083 [VEC55090.1]
  NCTC9054_02879 [VEC51681.1]
GH25
  NCTC9054_01967 (YegX) [VEC49307.1]
GH31
  NCTC9054_00071 (Yici_4) (fragment) [VEC46753.1]
  NCTC9054_00070 (Yici_3) (fragment) [VEC46752.1]
  NCTC9054_05373 (Yici_5) [VEC58447.1]
GH32
  NCTC9054_01638 (CscA) [VEC48726.1]
GH37
  NCTC9054_02429 (Trea_1) (fragment) [VEC50531.1]
  NCTC9054_02430 (Trea_2) (fragment) [VEC50533.1]
  NCTC9054_00245 (TreF) [VEC46918.1]
GH38
  NCTC9054_03279 (fragment) [VEC52791.1]
  NCTC9054_03280 (fragment) [VEC52794.1]
  NCTC9054_03281 (fragment) [VEC52797.1]
  NCTC9054_03278 (Mngb_1) (fragment) [VEC52788.1]
  NCTC9054_03854 (Mngb_2) [VEC54451.1]
GH63
  NCTC9054_00734 (YgjK) [VEC47387.1]
GH65
  NCTC9054_02586 (KojP) [VEC50968.1]
GH73
  NCTC9054_02239 (FlgJ) [VEC50006.1]
GH77
  NCTC9054_00372 (MalQ) [VEC47043.1]
GH102
  NCTC9054_01124 (MltA) [VEC47810.1]
GH103
  NCTC9054_01266 (MltB) [VEC48063.1]
GH104
  NCTC9054_02006 [VEC49384.1]
GH108
  NCTC9054_02319 (fragment) [VEC50213.1]
GH186
  NCTC9054_02201 (MdoG) [VEC49913.1]
  NCTC9054_02672 (MdoD) [VEC51214.1]
GHnc
  NCTC9054_00168 (BaX) [VEC46849.1]
  NCTC9054_01040 (fragment) [VEC47683.1]
  NCTC9054_02256 (YceG) [VEC50043.1]
GT2
  NCTC9054_03475 [VEC53353.1]
  NCTC9054_02175 (PgaC) [VEC49837.1]
  NCTC9054_02202 (ModH) [VEC49916.1]
  NCTC9054_00226 (Bcsa_2) [VEC46899.1]
  NCTC9054_01805 (YfbF) [VEC49016.1]
  NCTC9054_04302 (IcaA) [VEC55726.1]
  NCTC9054_03479 [VEC53367.1]
  NCTC9054_03500 (WcaE) [VEC53424.1]
  NCTC9054_00113 (Hyad_1) [VEC46794.1]
  NCTC9054_03504 (WcaA) [VEC53436.1]
GT4
  NCTC9054_00105 (RfaK) [VEC46786.1]
  NCTC9054_03495 (WcaI) (fragment) [VEC53409.1]
  NCTC9054_03502 (WcaC) [VEC53430.1]
  NCTC9054_00100 (Rfag_2) (fragment) [VEC46781.1]
  NCTC9054_00099 (Rfag_1) (fragment) [VEC46780.1]
  NCTC9054_03487 (WcaL) [VEC53388.1]
GT5
  NCTC9054_00352 (GlgA) (fragment) [VEC47023.1]
GT8
  NCTC9054_00104 (RfaJ) [VEC46785.1]
  NCTC9054_00102 (RfaI) [VEC46783.1]
GT9
  NCTC9054_00108 (RfaF) [VEC46789.1]
  NCTC9054_01685 (WaaU) [VEC48799.1]
  NCTC9054_00107 (RfaC) [VEC46788.1]
  NCTC9054_00098 (WaaQ) (fragment) [VEC46779.1]
GT19
  NCTC9054_04513 (LpxB) [VEC56340.1]
GT20
  NCTC9054_03340 (OtsA) [VEC52969.1]
GT26
  NCTC9054_05481 (Rffm_1) (fragment) [VEC58725.1]
  NCTC9054_05482 (Rffm_2) (fragment) [VEC58728.1]
GT28
  NCTC9054_04608 (MurG) [VEC56561.1]
GT30
  NCTC9054_00096 (KdtA) [VEC46778.1]
GT35
  NCTC9054_00353 (Glgp_1) (fragment) [VEC47024.1]
  NCTC9054_00370 (Malp_2) (fragment) [VEC47041.1]
  NCTC9054_00371 (Malp_3) (fragment) [VEC47042.1]
  NCTC9054_00369 (Malp_1) (fragment) [VEC47040.1]
  NCTC9054_00354 (Glgp_2) (fragment) [VEC47025.1]
GT51
  NCTC9054_00394 (MrcA) [VEC47065.1]
  NCTC9054_00585 (MtgA) [VEC47246.1]
  NCTC9054_01451 (Pbpc_1) (fragment) [VEC48371.1]
  NCTC9054_04548 (MrcB) [VEC56425.1]
GT56
  NCTC9054_05484 (RffT) [VEC58734.1]
GT83
  NCTC9054_01798 (Arnt_1) (fragment) [VEC49004.1]
  NCTC9054_01799 (Arnt_2) (fragment) [VEC49006.1]
  NCTC9054_01800 (Arnt_3) (fragment) [VEC49008.1]
GT119
  NCTC9054_03956 (MrdB) [VEC54733.1]
  NCTC9054_04609 (FtsW) [VEC56564.1]
GT120
  NCTC9054_05483 (WecF) [VEC58731.1]
GT121
  NCTC9054_00106 (RfaL) [VEC46787.1]
GT122
  NCTC9054_03480 [VEC53370.1]
CE4
  NCTC9054_02177 (Pgab_2) (fragment) [VEC49843.1]
CE4+GH153
  NCTC9054_02176 (Pgab_1) (fragment) [VEC49840.1]
CE8
  NCTC9054_03807 (YbhC) [VEC54331.1]
CE9
  NCTC9054_03914 (NagA) [VEC54631.1]
  NCTC9054_00672 (AgaA) [VEC47327.1]
CE11
  NCTC9054_04602 (LpxC) [VEC56547.1]
CBM34+GH13
  NCTC9054_04262 (MalZ) [VEC55607.1]
  NCTC9054_03263 (NplT) [VEC52741.1]
CBM48+GH13
  NCTC9054_00350 (GlgX) [VEC47021.1]
  NCTC9054_00349 (GlgB) [VEC47020.1]
CBM50
  NCTC9054_01206 (NlpD) [VEC47964.1]
  NCTC9054_01304 (YgaU) [VEC48110.1]
  NCTC9054_03284 [VEC52806.1]
  NCTC9054_01018 (YgeR) [VEC47662.1]
CBM69
  NCTC9054_03272 [VEC52769.1]